Organism: Salegentibacter mishustinae F1, genome GCF_020310005.1 (Bacteroidota); 10 of 11 orthologous groups of one pathway present.

- PrsA, Phosphoribosylpyrophosphate synthetase (COG0462; EC 2.7.6.1): LDL76_RS04230 (WP_225573420.1, 313 aa), LDL76_RS13020 (WP_008616396.1, 297 aa)
- HisG, ATP phosphoribosyltransferase (COG0040; EC 2.4.2.17): LDL76_RS14940 (WP_225572361.1, 287 aa)
- HisI2, Phosphoribosyl-ATP pyrophosphohydrolase (COG0140; EC 3.6.1.31): LDL76_RS14900 (WP_225572354.1, 205 aa)
- HisI1, Phosphoribosyl-AMP cyclohydrolase (COG0139; EC 3.5.4.19): LDL76_RS14900 (WP_225572354.1, 205 aa)
- HisA, Phosphoribosylformimino-5-aminoimidazole carboxamide ribonucleotide (ProFAR) isomerase (COG0106; EC 5.3.1.16): LDL76_RS14910 (WP_225572355.1, 245 aa)
- HisF, Imidazole glycerol-phosphate, synthase subunit (COG0107; EC 4.3.2.10): LDL76_RS14905 (WP_075326782.1, 251 aa)
- HisH, Imidazole glycerol-phosphate synthase, glutamine amidotransferase subunit (COG0118; EC 4.3.2.10): LDL76_RS14920 (WP_225574170.1, 197 aa)
- HisB2, Imidazole glycerol-phosphate dehydratase (COG0131; EC 4.2.1.19): LDL76_RS14925 (WP_225572359.1, 380 aa)
- HisB1/GmhB, Histidinol phosphatase, HAD superfamily (COG0241; EC 3.1.3.15): LDL76_RS14925 (WP_225572359.1, 380 aa)
- HisD, Histidinol dehydrogenase (COG0141; EC 1.1.1.23): LDL76_RS14935 (WP_225572360.1, 427 aa)
Not found in this genome: HIS2 (COG1387)

Pathway or system: Histidine biosynthesis.
